A KEGG organism pathway
Organism: Thiomicrospira sp. S5 (Prokaryotes > Bacteria > other Gammaproteobacteria > Thiomicrospira)
Genes are placed on KEGG's reference pathway by orthology. The organism may not use every step.

Genes:
  AYJ59_00730: membrane protein insertase YidC [K03217]
  AYJ59_02265: preprotein translocase subunit TatC [K03118]
  AYJ59_02270: preprotein translocase subunit TatB [K03117]
  AYJ59_02275: preprotein translocase subunit TatA [K03116]
  AYJ59_02380: preprotein translocase subunit SecB [K03071]
  AYJ59_02465: signal recognition particle-docking protein FtsY [K03110]
  AYJ59_03435: signal recognition particle-docking protein FtsY [K03110]
  AYJ59_04410: hypothetical protein [K12340]
  AYJ59_06620: preprotein translocase subunit YajC [K03210]
  secD (AYJ59_06625): preprotein translocase subunit SecD [K03072]
  AYJ59_06630: preprotein translocase subunit SecF [K03074]
  AYJ59_06725: type I secretion protein TolC [K12340]
  AYJ59_08250: signal recognition particle [K03106; EC 3.6.5.4]
  AYJ59_09170: preprotein translocase subunit SecG [K03075]
  secA (AYJ59_10210): preprotein translocase subunit SecA [K03070; EC 7.4.2.8]
  AYJ59_10935: transporter [K12340]
  secY (AYJ59_11610): preprotein translocase subunit SecY [K03076]
  AYJ59_11775: preprotein translocase subunit SecE [K03073]

Compounds on the reference map, across all species:
ATP

The pathway described above: Bacterial secretion system - Thiomicrospira sp. S5
KEGG pathway thio03070
Class: Environmental Information Processing > Membrane transport

Gram-negative bacteria secrete a wide range of proteins whose functions include biogenesis of organelles, such as pilli and flagella, nutrient acquisition, virulence, and efflux of drugs and other toxins. Six distinct secretion systems have been shown to mediate protein export through the inner and outer membranes of Gram-negative bacteria. These pathways are highly conserved throughout the Gram-negative bacterial species. In Gram-positive bacteria, secreted proteins are commonly translocated across the single membrane by the Sec pathway or the two-arginine (Tat) pathway.
